Organism: Chroicocephalus maculipennis. Proteins placed by automatic annotation (unreviewed entries).

Other members. Genes: Phka1 (CHRMAC_R10717, A0A7K5NT55), Phka2 (CHRMAC_R09700, A0A7K5NV89)

Pathway: glycogen metabolism (glycan biosynthesis) in Chroicocephalus maculipennis.
